Pathway: Valine, leucine and isoleucine degradation - Mycoplasma anserisalpingitidis
KEGG pathway mans00280
Organism: Mycoplasma anserisalpingitidis (Prokaryotes > Bacteria > Mycoplasmatota > Mycoplasma)
Genes are placed on KEGG's reference pathway by orthology. The organism may not use every step.
Only part of this genome's gene assignments is listed here.
Class: Metabolism > Amino acid metabolism

[Reactions]
* Enzyme N6-(dihydrolipoyl)lysine => Enzyme N6-(lipoyl)lysine. Enzyme N6-(dihydrolipoyl)lysine + NAD+ <=> Enzyme N6-(lipoyl)lysine + NADH + H+ (R07618, EC 1.8.1.4). Catalysed by dihydrolipoyl dehydrogenase: lpdA (FRW55_00575).
* (S)-Methylmalonate semialdehyde => Methylmalonate. (S)-Methylmalonate semialdehyde + NAD+ + H2O <=> Methylmalonate + NADH + H+ (R03869, EC 1.2.1.3). Catalysed by aldehyde dehydrogenase (NAD+): FRW55_03120.
